Pentose phosphate pathway in Piedraia hortae CBS 480.64

Class: Carbohydrate degradation. Proteins placed by automatic annotation (unreviewed entries).

Sub-pathway: D-ribose 5-phosphate from D-ribulose 5-phosphate (non-oxidative stage)
Step 1 of 1: ribose-5-phosphate isomerase (EC 5.3.1.6). Genes: K470DRAFT_256638 (A0A6A7C2U4)
  aldehydo-D-ribose 5-phosphate = D-ribulose 5-phosphate [RHEA:14657]

Sub-pathway: D-glyceraldehyde 3-phosphate and beta-D-fructose 6-phosphate from D-ribose 5-phosphate and D-xylulose 5-phosphate (non-oxidative stage)
Step 2 of 3: transaldolase (EC 2.2.1.2). Genes: K470DRAFT_232583 (A0A6A7BYW9)
  D-sedoheptulose 7-phosphate + D-glyceraldehyde 3-phosphate = D-erythrose 4-phosphate + beta-D-fructose 6-phosphate [RHEA:17053]

Sub-pathway: D-ribulose 5-phosphate from D-glucose 6-phosphate (oxidative stage)
Step 1 of 3: glucose-6-phosphate dehydrogenase (NADP(+)) (EC 1.1.1.49); glucose-6-phosphate dehydrogenase [NAD(P)(+)] (EC 1.1.1.363). Genes: K470DRAFT_256426 (A0A6A7C2Z9)
  D-glucose 6-phosphate + NADP(+) = 6-phospho-D-glucono-1,5-lactone + NADPH + H(+) [RHEA:15841]
Step 2 of 3: 6-phosphogluconolactonase (EC 3.1.1.31). Genes: K470DRAFT_223895 (A0A6A7BRM5)
  6-phospho-D-glucono-1,5-lactone + H2O = 6-phospho-D-gluconate + H(+) [RHEA:12556]
Step 3 of 3: phosphogluconate dehydrogenase (NADP(+)-dependent, decarboxylating) (EC 1.1.1.44). Genes: K470DRAFT_259430 (A0A6A7BV29)
  6-phospho-D-gluconate + NADP(+) = D-ribulose 5-phosphate + CO2 + NADPH [RHEA:10116]

Sub-pathway: D-xylulose 5-phosphate from D-ribulose 5-phosphate (non-oxidative stage)
Step 1 of 1: ribulose-phosphate 3-epimerase (EC 5.1.3.1). Genes: K470DRAFT_152064 (A0A6A7BSY8)
  D-ribulose 5-phosphate = D-xylulose 5-phosphate [RHEA:13677]
